Organism: Brugia pahangi. Proteins placed by automatic annotation (unreviewed entries).

Other members. Genes: BPAG_LOCUS8563 (A0A0N4TJV7)

Pathway: FMN biosynthesis (cofactor biosynthesis) in Brugia pahangi.
